rosmarinic acid biosynthesis I

Organism: Dioscorea rotundata
Source: DrotundataCyc enzyme list, placed on PMN pathways by enzyme name (computationally predicted pathway/genome database)

Identifier: PWY-5048
Pathway class: Rosmarinate Biosynthesis
Part of: superpathway of rosmarinic acid biosynthesis
Linked pathways: L-tyrosine -> rosmarinic acid biosynthesis II -> L-tyrosine biosynthesis II
Expected taxonomic range: Tracheophyta
Expected taxonomic range: Tracheophyta
References: PMID 12482446, 12721853, 16133208, 11943155, 5484678, 15284489

Summary (from the reference record of this pathway):
General background: Rosmarinic acid (RA) is an ester of caffeic acid and 3,4-dihydrophenyllactic acid and is widely spread in species of the Lamiaceae and Boraginaceae [PMID 12482446] but also occurs in lower plants such as ferns and hornworts [PMID 12721853]. Beside rosmarinic acid its 3'-O-β-glucoside (rosmarinic acid 3'-O-β-glucoside) has been identified in the hornwort Anthoceros agrestis [PMID 16133208] accumulating up to 1% of the cell dry weight. Other rosmarinic acid derivatives of biological importance are lithospermic acid, a conjugate of rosmarinic acid and caffeic acid, and lithospermic acid B a dimer of rosmarinic acid [PMID 12482446]. The biosynthesis of rosmarinic acid has been extensively studied for two reasons. Rosmarinic acid has been shown to be a useful compound with regard to medicine virtue and as food additive. In addition, RA is considered as a preformed, constitutively accumulated compound involved in the defense against microbes. The other reason was the challenge to unravel the interesting biosynthesis consisting of two parallel biosynthetic pathways that have to be regulated in a coordinated manner [PMID 11943155]. About the pathway: The first report about the biosynthetic route of rosmarinic acid was published in 1970 [PMID 5484678] demonstrating the involvement of two aromatic amino acids, L-tyrosine and L-phenylalanine in the biogenesis of rosmarinate. Since then the entire pathway has been elucidated, mostly in Coleus blumei (syn. Solenostemon scutellarioides - Lamiaceae family) including most of the involved enzymatic steps. Coumaroyl-CoA is one of the essential components being used for the assembly of rosmarinic acid. It is derived from L-phenylalanine in three well characterized enzymatic steps in plants catalyzed by L-phenylalanine-ammonia-lyase (PAL), cinnamic acid 4-hydroxylase (C4H) and 4-coumaric acid-CoA ligase (4CL) (compare phenylpropanoid biosynthesis, initial reactions). Some of those enzymes have been purified from lower plants like hornworts as well [PMID 12721853] indicating that the general biosynthetic route of rosmarinic acid seems to be identical in higher and lower plants. The other metabolic branch contributing to the biosynthesis of RA originates from L-tyrosine resulting in the formation of 4-hydroxyphenyllactate (4HPL). The two moieties of the parallel pathways are connected by rosmarinic acid synthase (RAS) catalyzing a transesterification reaction. The RAS accepted caffeoyl-CoA and 3,4-dihydroxyphenyllactic acid (DHPL) resulting in the formation of rosmarinic acid. It should be noted that only the R(+)-stereoisomer of 3,4-dihydroxyphenyllactic acid is accepted by the RAS. On the other side 4-coumaroyl-CoA and either DHPL or its monohydroxylated isomer, 4-hydroxyphenyllactic acid (pHPL) was converted to their corresponding coumaroyl-hydroxyphenyllactates. The enzymatic capability of RAS and the precedent enzyme hydroxypuruvate reductase [PMID 15284489] to accept different substrates (mono- or dihydroxylated forms of phenyllactates/phenylacetates) prompted the proposition for a potential second biosynthetic route for RA (rosmarinic acid biosynthesis II). The last steps in this pathway are catalyzed by two cytochrome P450 dependent monooxygenases introducing hydroxyl groups to the 3- and 3'-position of 4-coumaroyl-4'-hydroxyphenyllactate [PMID 11943155]. Whereas the 3-hydroxylation of this hydroxycinnamic acid ester has been established the 3'-hydroxylation has yet to be fully characterized.

Reactions in order:
1. L-phenylalanine => trans-cinnamate + ammonium (EC 4.3.1.25, 4.3.1.24; PHENYLALANINE-AMMONIA-LYASE-RXN)
   enzyme: phenylalanine ammonia-lyase, encoded by DRNTG_32387, DRNTG_32388, DRNTG_11716, DRNTG_11717, DRNTG_23629, DRNTG_15170, DRNTG_20260, DRNTG_25839, DRNTG_25840, DRNTG_26027, DRNTG_26028, DRNTG_08604, DRNTG_08606, DRNTG_08607
2. H+ + trans-cinnamate + dioxygen + NADPH => H2O + NADP+ + 4-coumarate (EC 1.14.13.11; TRANS-CINNAMATE-4-MONOOXYGENASE-RXN)
   enzyme: cinnamate 4-hydroxylase, encoded by DRNTG_10139, DRNTG_16212, DRNTG_26129, DRNTG_26130
3. 4-coumarate + coenzyme A + ATP => (E)-4-coumaroyl-CoA + AMP + diphosphate (EC 6.2.1.12; 4-COUMARATE--COA-LIGASE-RXN)
   enzyme: 4-coumarate--CoA ligase, encoded by DRNTG_09092, DRNTG_11243, DRNTG_15237, DRNTG_15811, DRNTG_16090, DRNTG_26586, DRNTG_06653, DRNTG_22040, DRNTG_22041, DRNTG_29972, DRNTG_07575, DRNTG_07576
4. (R+)-3-(4-hydroxyphenyl)lactate + (E)-4-coumaroyl-CoA => 4-coumaroyl-4'-hydroxyphenyllactate + coenzyme A (EC 2.3.1.-; RXN-7626)
   no enzyme is linked to this step in the database
5. 4-coumaroyl-4'-hydroxyphenyllactate + a reduced [NADPH-hemoprotein reductase] + dioxygen => 4-coumaroyl-3',4'-dihydroxyphenyllactate + an oxidized [NADPH-hemoprotein reductase] + H2O (EC 1.14.14.-; RXN-7630)
   no enzyme is linked to this step in the database
6. 4-coumaroyl-3',4'-dihydroxyphenyllactate + a reduced [NADPH-hemoprotein reductase] + dioxygen => rosmarinate + an oxidized [NADPH-hemoprotein reductase] + H2O (EC 1.14.14.-; RXN-7631)
   no enzyme is linked to this step in the database
7. 4-coumaroyl-4'-hydroxyphenyllactate + a reduced [NADPH-hemoprotein reductase] + dioxygen => caffeoyl-4'-hydroxyphenyllactate + an oxidized [NADPH-hemoprotein reductase] + H2O (EC 1.14.14.-; RXN-7628)
   no enzyme is linked to this step in the database
   follows step 4
8. caffeoyl-4'-hydroxyphenyllactate + a reduced [NADPH-hemoprotein reductase] + dioxygen => rosmarinate + an oxidized [NADPH-hemoprotein reductase] + H2O (EC 1.14.14.-; RXN-7629)
   no enzyme is linked to this step in the database
9. L-tyrosine + 2-oxoglutarate <=> 3-(4-hydroxyphenyl)pyruvate + L-glutamate (EC 2.6.1.1, 2.6.1.57, 2.6.1.5, 2.6.1.27; TYROSINE-AMINOTRANSFERASE-RXN)
   enzyme: tyrosine aminotransferase, encoded by DRNTG_33825, DRNTG_05466, DRNTG_08434, DRNTG_08435
   enzyme: aromatic-amino-acid transaminase, encoded by DRNTG_18157
10. 3-(4-hydroxyphenyl)pyruvate + NAD(P)H + H+ => (R+)-3-(4-hydroxyphenyl)lactate + NAD(P)+ (EC 1.1.1.237; 1.1.1.222-RXN)
   enzyme: (R+)-3-(4-hydroxyphenyl)lactate:NADP+ oxidoreductase, encoded by DRNTG_25782, DRNTG_25783

Genes (37): DRNTG_32387, DRNTG_32388, DRNTG_11716, DRNTG_11717, DRNTG_23629, DRNTG_15170, DRNTG_20260, DRNTG_25839, DRNTG_25840, DRNTG_26027, DRNTG_26028, DRNTG_08604, DRNTG_08606, DRNTG_08607, DRNTG_10139, DRNTG_16212, DRNTG_26129, DRNTG_26130, DRNTG_09092, DRNTG_11243, DRNTG_15237, DRNTG_15811, DRNTG_16090, DRNTG_26586, DRNTG_06653, DRNTG_22040, DRNTG_22041, DRNTG_29972, DRNTG_07575, DRNTG_07576, DRNTG_33825, DRNTG_18157, DRNTG_05466, DRNTG_08434, DRNTG_08435, DRNTG_25782, DRNTG_25783
